A KEGG organism pathway
Organism: Microbulbifer bruguierae (Prokaryotes > Bacteria > other Gammaproteobacteria > Microbulbifer)
The steps and any description are KEGG's general ones. This genome's genes are matched to them by orthology.

Reaction sequence 1:
(1) Pyruvate + Thiamin diphosphate => 2-(alpha-Hydroxyethyl)thiamine diphosphate. Pyruvate + Thiamin diphosphate <=> 2-(alpha-Hydroxyethyl)thiamine diphosphate + CO2 (R00014, EC 1.2.4.1). Catalysed by pyruvate dehydrogenase E1 component: aceE (PVT68_07055).
(2) 2-(alpha-Hydroxyethyl)thiamine diphosphate + Enzyme N6-(lipoyl)lysine <=> [Dihydrolipoyllysine-residue acetyltransferase] S-acetyldihydrolipoyllysine + Thiamin diphosphate (R03270, EC 1.2.4.1). Catalysed by pyruvate dehydrogenase E1 component: aceE.
(3) [Dihydrolipoyllysine-residue acetyltransferase] S-acetyldihydrolipoyllysine <=> Acetyl-CoA + Enzyme N6-(dihydrolipoyl)lysine. Acetyl-CoA + Enzyme N6-(dihydrolipoyl)lysine <=> CoA + [Dihydrolipoyllysine-residue acetyltransferase] S-acetyldihydrolipoyllysine (R02569, EC 2.3.1.12). Catalysed by pyruvate dehydrogenase E2 component (dihydrolipoyllysine-residue acetyltransferase): aceF (PVT68_07050).
* Alternative to steps 1-3: Pyruvate => Acetyl-CoA. Pyruvate + CoA + NAD+ <=> Acetyl-CoA + CO2 + NADH + H+ (R00209, EC 1.2.1.104). Catalysed by pyruvate dehydrogenase E1 component: aceE; dihydrolipoyl dehydrogenase: lpdA (PVT68_17385); pyruvate dehydrogenase E2 component (dihydrolipoyllysine-residue acetyltransferase): aceF.
(4) Enzyme N6-(dihydrolipoyl)lysine <=> Enzyme N6-(lipoyl)lysine. Enzyme N6-(dihydrolipoyl)lysine + NAD+ <=> Enzyme N6-(lipoyl)lysine + NADH + H+ (R07618, EC 1.8.1.4). Catalysed by dihydrolipoyl dehydrogenase: lpdA.

Reaction sequence 2:
(1) Acetyl-CoA <=> Acetyl phosphate. Acetyl-CoA + Orthophosphate <=> CoA + Acetyl phosphate (R00230, EC 2.3.1.8). Catalysed by phosphate acetyltransferase: pta (PVT68_01820).
(2) Acetyl phosphate <=> Acetate. ATP + Acetate <=> ADP + Acetyl phosphate (R00315, EC 2.7.2.1). Catalysed by acetate kinase: PVT68_01825.

Reaction sequence 3:
(1) Phosphoenolpyruvate + CO2 => Oxaloacetate. Orthophosphate + Oxaloacetate <=> H2O + Phosphoenolpyruvate + CO2 (R00345, EC 4.1.1.31). Catalysed by phosphoenolpyruvate carboxylase: ppc (PVT68_09770).
(2) Oxaloacetate <=> (S)-Malate. (S)-Malate + NAD+ <=> Oxaloacetate + NADH + H+ (R00342, EC 1.1.1.37). Catalysed by malate dehydrogenase: PVT68_01695.

Further reactions:
* (S)-Malate <=> Pyruvate + CO2. (S)-Malate + NADP+ <=> Pyruvate + CO2 + NADPH + H+ (R00216, EC 1.1.1.40). Catalysed by malate dehydrogenase (oxaloacetate-decarboxylating)(NADP+): PVT68_12075.
* Pyruvate <=> Phosphoenolpyruvate. ATP + Pyruvate + H2O <=> AMP + Phosphoenolpyruvate + Orthophosphate (R00199, EC 2.7.9.2). Catalysed by pyruvate, water dikinase: ppsA (PVT68_01785), ppsA (PVT68_02145).
* Phosphoenolpyruvate => Pyruvate. ATP + Pyruvate <=> ADP + Phosphoenolpyruvate (R00200, EC 2.7.1.40). Catalysed by pyruvate kinase: pyk (PVT68_16325), pyk (PVT68_16920).
* Acetate <=> Acetyl adenylate. ATP + Acetate <=> Diphosphate + Acetyl adenylate (R00316, EC 6.2.1.1). Catalysed by acetyl-CoA synthetase: acs (PVT68_13030), acs (PVT68_17225).
* Acetyl adenylate <=> Acetyl-CoA. Acetyl adenylate + CoA <=> AMP + Acetyl-CoA (R00236, EC 6.2.1.1). Catalysed by acetyl-CoA synthetase: acs.
* Acetyl-CoA => Acetoacetyl-CoA. 2 Acetyl-CoA <=> CoA + Acetoacetyl-CoA (R00238, EC 2.3.1.9). Catalysed by acetyl-CoA C-acetyltransferase: PVT68_03875, PVT68_06565.
* Acetyl-CoA => (S)-Malate. (S)-Malate + CoA <=> Acetyl-CoA + H2O + Glyoxylate (R00472, EC 2.3.3.9). Catalysed by malate synthase: PVT68_01845.
* (S)-Malate <=> Pyruvate. (S)-Malate + NAD+ <=> Pyruvate + CO2 + NADH + H+ (R00214, EC 1.1.1.38). Catalysed by malate dehydrogenase (oxaloacetate-decarboxylating): PVT68_12215.
* Acetyl-CoA => Malonyl-CoA. ATP + Acetyl-CoA + HCO3- <=> ADP + Orthophosphate + Malonyl-CoA (R00742, EC 6.4.1.2). Catalysed by acetyl-CoA carboxylase, biotin carboxylase subunit: accC (PVT68_09475); acetyl-CoA carboxylase carboxyl transferase subunit alpha: PVT68_05305; acetyl-CoA carboxylase carboxyl transferase subunit beta: accD (PVT68_05950); acetyl-CoA carboxylase biotin carboxyl carrier protein: accB (PVT68_09470).
* Acetyl-CoA => alpha-Isopropylmalate. alpha-Isopropylmalate + CoA <=> Acetyl-CoA + 3-Methyl-2-oxobutanoic acid + H2O (R01213, EC 2.3.3.13). Catalysed by 2-isopropylmalate synthase: PVT68_07680.
* Pyruvate <=> (R)-Lactate. (R)-Lactate + Quinone <=> Pyruvate + Hydroquinone (R11591, EC 1.1.5.12). Catalysed by D-lactate dehydrogenase (quinone): dld (PVT68_05075).
* (R)-Lactate <=> Pyruvate. (R)-Lactate + NAD+ <=> Pyruvate + NADH + H+ (R00704, EC 1.1.1.28). Catalysed by D-lactate dehydrogenase (quinone): dld; D-lactate dehydrogenase: PVT68_11505.
* Oxaloacetate <=> Phosphoenolpyruvate. ATP + Oxaloacetate <=> ADP + Phosphoenolpyruvate + CO2 (R00341, EC 4.1.1.49). Catalysed by phosphoenolpyruvate carboxykinase (ATP): PVT68_12425.
* Phosphoenolpyruvate => Pyruvate. Nucleoside triphosphate + Pyruvate <=> NDP + Phosphoenolpyruvate (R02320, EC 2.7.1.40). Catalysed by pyruvate kinase: pyk.
* Oxaloacetate => Pyruvate. Oxaloacetate + 2 Sodium cation <=> Pyruvate + CO2 + 2 Sodium cation (R12212, EC 7.2.4.2). Catalysed by oxaloacetate decarboxylase (Na+ extruding) subunit alpha: oadA (PVT68_04150); oxaloacetate decarboxylase (Na+ extruding) subunit gamma: PVT68_04155; carboxybiotin decarboxylase: PVT68_04145.
* (S)-Malate <=> Fumarate. (S)-Malate <=> Fumarate + H2O (R01082, EC 4.2.1.2). Catalysed by fumarate hydratase, class I: PVT68_05175; fumarate hydratase, class II: PVT68_03715.
* Ethanol <=> Acetaldehyde. Ethanol + NADP+ <=> Acetaldehyde + NADPH + H+ (R00746, EC 1.1.1.2). Catalysed by alcohol/geraniol dehydrogenase (NADP+): PVT68_11875; alcohol dehydrogenase (NADP+): PVT68_00995.
* Acetaldehyde <=> Acetate. Acetaldehyde + NAD+ + H2O <=> Acetate + NADH + H+ (R00710, EC 1.2.1.3). Catalysed by aldehyde dehydrogenase (NAD+): PVT68_05735, PVT68_11140.
* Acetaldehyde <=> Acetate. Acetaldehyde + NADP+ + H2O <=> Acetate + NADPH + H+ (R00711, EC 1.2.1.-). Catalysed by aldehyde dehydrogenase: PVT68_14225.
* Ethanol <=> Acetaldehyde. Ethanol + NAD+ <=> Acetaldehyde + NADH + H+ (R00754, EC 1.1.1.1). Catalysed by S-(hydroxymethyl)glutathione dehydrogenase / alcohol dehydrogenase: PVT68_15385; alcohol dehydrogenase, propanol-preferring: adhP (PVT68_07085).
* (R)-S-Lactoylglutathione => (R)-Lactate. (R)-S-Lactoylglutathione + H2O <=> Glutathione + (R)-Lactate (R01736, EC 3.1.2.6). Catalysed by hydroxyacylglutathione hydrolase: gloB (PVT68_03480), PVT68_08645.
* (R)-S-Lactoylglutathione <=> Methylglyoxal. (R)-S-Lactoylglutathione <=> Glutathione + Methylglyoxal (R02530, EC 4.4.1.5). Catalysed by lactoylglutathione lyase: PVT68_00220.

Compounds on the reference map, across all species:
Pyruvate; Acetyl-CoA; Acetate; Oxaloacetate; Succinate; Formate; Thiamin diphosphate; Phosphoenolpyruvate; Malonyl-CoA; Acetaldehyde; Fumarate; (S)-Malate; (S)-Lactate; Acetyl phosphate; (R)-Lactate; Acetoacetyl-CoA; (S)-Lactaldehyde; Ethanol; Methylglyoxal; (R)-Lactaldehyde; (R)-2-Hydroxybutane-1,2,4-tricarboxylate; (R)-2-Ethylmalate; alpha-Isopropylmalate; Acetylenedicarboxylate; (R)-S-Lactoylglutathione; 2-Hydroxyethylenedicarboxylate; 2-(alpha-Hydroxyethyl)thiamine diphosphate; Acetyl adenylate; 2-Propylmalate; Enzyme N6-(lipoyl)lysine; Enzyme N6-(dihydrolipoyl)lysine; [Dihydrolipoyllysine-residue acetyltransferase] S-acetyldihydrolipoyllysine

The pathway described above: Pyruvate metabolism - Microbulbifer bruguierae
KEGG pathway mbrg00620
Class: Metabolism > Carbohydrate metabolism

Modules complete in this genome:
* Phosphate acetyltransferase-acetate kinase pathway, acetyl-CoA => acetate (M00579)
* CAM (Crassulacean acid metabolism), dark (M00168)
* Pyruvate oxidation, pyruvate => acetyl-CoA (M00307)

Related pathways:
* Glycolysis / Gluconeogenesis; Citrate cycle (TCA cycle); Fatty acid biosynthesis; Alanine, aspartate and glutamate metabolism; Glycine, serine and threonine metabolism; Valine, leucine and isoleucine biosynthesis; Lysine biosynthesis; Glyoxylate and dicarboxylate metabolism; Propanoate metabolism; Butanoate metabolism; Nicotinate and nicotinamide metabolism
